Potri.017G016700 targets
Populus trichocarpa, PlantRegMap

Method: promoter motif matches that lie in conserved elements or pass the FunTFBS conservation filter

Targets with a functional binding site (FunTFBS) (22):
Potri.010G057900 Potri.009G055000 Potri.014G006700 Potri.T173300 Potri.016G141100 Potri.014G193300 Potri.018G086400 Potri.013G021900 Potri.010G084800 Potri.013G021800 Potri.015G030200 Potri.008G177200 Potri.014G008300 Potri.007G004700 Potri.005G211000 Potri.001G226500 Potri.004G224700 Potri.011G164600 Potri.006G053900 Potri.010G094900 Potri.001G237200 Potri.004G001400

Targets with a motif in a conserved element (124):
Potri.006G039300, Potri.001G402700, Potri.009G089400, Potri.T083000, Potri.008G184500, Potri.010G183600, Potri.002G022000, Potri.008G073700, Potri.002G244100, Potri.014G080700, Potri.017G108800, Potri.003G065000, Potri.010G219000, Potri.003G173100, Potri.017G021900, Potri.002G177800, Potri.011G007400, Potri.003G156500, Potri.004G185600, Potri.005G079100, Potri.005G256400, Potri.007G142200, Potri.003G132200, Potri.010G099100, Potri.017G123200,
Potri.001G064000, Potri.013G027100, Potri.006G247200, Potri.013G022900, Potri.001G354500, Potri.018G141900, Potri.016G043200, Potri.004G038200, Potri.007G007000, Potri.004G148500, Potri.005G166300, Potri.008G155500, Potri.010G048600, Potri.018G075900, Potri.010G159700, Potri.015G096900, Potri.006G276800, Potri.017G000900, Potri.004G086300, Potri.017G144800, Potri.013G062700, Potri.005G230600, Potri.014G163200, Potri.018G101800, Potri.010G001200,
Potri.005G019400, Potri.016G117900, Potri.010G162300, Potri.002G147500, Potri.006G135200, Potri.005G238000, Potri.012G125000, Potri.010G164400, Potri.002G117700, Potri.001G424400, Potri.004G061300, Potri.T008700, Potri.009G027200, Potri.018G091700, Potri.004G163500, Potri.019G094900, Potri.010G238700, Potri.011G058200, Potri.002G094800, Potri.012G132800, Potri.005G067100, Potri.009G134300, Potri.002G063000, Potri.013G036800, Potri.T106100,
Potri.006G223100, Potri.003G209200, Potri.013G053500, Potri.009G160000, Potri.016G000400, Potri.005G129800, Potri.018G033200, Potri.010G029900, Potri.001G112800, Potri.002G039800, Potri.001G140100, Potri.009G155200, Potri.003G001400, Potri.001G128300, Potri.014G000700, Potri.T045500, Potri.010G224800, Potri.001G343800, Potri.009G010500, Potri.005G000900, Potri.T137400, Potri.019G053900, Potri.010G218900, Potri.010G121900, Potri.016G096400,
Potri.011G115400, Potri.017G017500, Potri.009G124900, Potri.009G050900, Potri.006G248200, Potri.001G169100, Potri.015G061900, Potri.017G009900, Potri.006G169800, Potri.018G038200, Potri.008G088300, Potri.006G088100, Potri.004G057500, Potri.004G148700, Potri.008G116000, Potri.014G077800, Potri.014G002200, Potri.009G110300, Potri.007G054600, Potri.012G131700, Potri.006G174900, Potri.009G080000, Potri.001G217400, Potri.019G036100
